Chromatin organisation > DNA methylation > RNA-directed DNA methylation (RdDM) pathway > DNA methylation accessory complex (DDR)
Aegilops tauschii, MapMan bin assignment (PLAZA 5.0)

Identifier: 12.5.1.14
Parent bin: Chromatin organisation > DNA methylation > RNA-directed DNA methylation (RdDM) pathway
Child terms with annotated genes: Chromatin organisation > DNA methylation > RNA-directed DNA methylation (RdDM) pathway > DNA methylation accessory complex (DDR) > component DRD1 (3); Chromatin organisation > DNA methylation > RNA-directed DNA methylation (RdDM) pathway > DNA methylation accessory complex (DDR) > component DMS3 (1); Chromatin organisation > DNA methylation > RNA-directed DNA methylation (RdDM) pathway > DNA methylation accessory complex (DDR) > component RDM1 (2)

Chromatin organisation > DNA methylation > RNA-directed DNA methylation (RdDM) pathway > DNA methylation accessory complex (DDR) > component DRD1 (3):
AET2Gv20377900, AET4Gv20683800, AET5Gv20776600

Chromatin organisation > DNA methylation > RNA-directed DNA methylation (RdDM) pathway > DNA methylation accessory complex (DDR) > component DMS3 (1):
AET3Gv20359800

Chromatin organisation > DNA methylation > RNA-directed DNA methylation (RdDM) pathway > DNA methylation accessory complex (DDR) > component RDM1 (2):
AET3Gv20368500, AET7Gv20957300
